Organism: Beta vulgaris subsp. vulgaris
Source: MapMan bin assignment (MapMan store resource 534)

Genes assigned to this bin (6):
bv4_089220_noag bv5_113570_zeho bv4_095860_szmt bv4_089130_owrs bv9_220180_mpwf bv7_165300_kroy

MapMan bin: Lipid metabolism > glycerolipid metabolism > phosphatidylglycerol biosynthesis > CDP-diacylglycerol synthase
Identifier: 5.2.7.1
Parent bin: Lipid metabolism > glycerolipid metabolism > phosphatidylglycerol biosynthesis
